Mapk3
Organism: Mus musculus (translated from human by orthology)
Identifier: Q63844
Protein name: Mitogen-activated protein kinase 3

Regulation collected from pathway and interaction resources:
- Ret (Proto-oncogene tyrosine-protein kinase receptor Ret) activates Mapk3 [BEL-Large-Corpus, HPRD, PhosphoSite, SIGNOR, Wang, iPTMnet, phosphoELM; PMID 16153436, 10206983, 10464310, 10508618, 10542198, 10558990, 10597231, 10604992, 10617652, 10645003, 10667594, 10712263, 10751321, 10779765, 10799542, 10803464, 10849428, 10867021, 10925301, 10940302, 10958690, 10958798, 11016927, 11024037, 11043579, 11046056, 11073973, 11083859, 11103941, 11159838, 11230338, 11278407, 11287604, 11352917, 11416124, 11502744, 11585739, 11706017, 11752053, 11777927, 11827968, 11864968, 11875080, 11884401, 11922392, 11940578, 11959800, 11970985, 11971971, 11994288, 12014987, 12029087, 12048182, 12077249, 12082540, 12097262, 12124352, 12133965, 12138104, 12149254, 12181310, 12242309, 12356731, 12368275, 12370087, 12376318, 12384403, 12384432, 12391272, 12402043, 12433918, 12444552, 12511559, 12526087, 12527803, 12554776, 12558965, 12576312, 12660819, 12765939, 12808105, 12821943, 12874275, 12897059, 12909616, 12952943, 12963813, 14557270, 14559232, 14610044, 14625304, 14676826, 14707024, 14718389, 14764579, 14963038, 14976148, 14998784, 15004239, 15007380, 15007386, 15035987, 15059847, 15059947, 15100319, 15143154, 15212956, 15271996, 15282551, 15289328, 15297577, 15304500, 15308678, 15315965, 15328343, 15466476, 15486045, 15541367, 15558056, 15580310, 15611080, 15630487, 15637081, 15657177, 15657432, 15665049, 15681433, 15696170, 15713673, 15728578, 15781651, 15788397, 15851026, 15866871, 15879307, 15897464, 15899879, 15935618, 15939799, 15956760, 15958730, 15963258, 15994317, 16002410, 16038803, 16076871, 16135812, 16141331, 16149052, 16162500, 16163708, 16177091, 16185843, 16195541, 16250012, 16280323, 16331263, 16373398, 16380505, 16387841, 16413470, 16434970, 16446383, 16449644, 16452220, 16455819, 16459330, 16461767, 16464862, 16467309, 16498402, 16505244, 16574647, 16582879, 16624816, 16624867, 16641227, 16682955, 16710359, 16728403, 16740725, 16740736, 16774943, 16778204, 16790523, 16822962, 16840783, 16843264, 16844778, 16904111, 16919488, 16928771, 16931794, 17016429, 17053147, 17056593, 17062641, 17064352, 17106060, 17110082, 17110601, 17114467, 17123942, 17142325, 17150968, 17157787, 17157789, 17173941, 17188005, 17196532, 17209041, 17209045, 17210721, 17239630, 17240116, 17250586, 17255109, 17283137, 17283152, 17289590, 17292825, 17297454, 17303383, 17307705, 17317777, 17341659, 17360704, 17371847, 17371994, 17377139, 17391526, 17404396, 17409387, 17495961, 17510392, 17525129, 17525735, 17537990, 17560175, 17562849, 17567959, 17579083, 17590453, 17591920, 17615152, 17621270, 17634226, 17667937, 17671177, 17685427, 17785202, 17855349, 17890097, 17901130, 17906618, 17913704, 17922836, 17928416, 18032526, 18045996, 18063582, 18097051, 18198175, 18212246, 18215133, 18246127, 18263590, 18267069, 18299328, 18305109, 1835084, 18424438, 18451171, 18454177, 18463290, 18519681, 18593598, 18593910, 18658095, 18692468, 18760948, 18775330, 18805968, 18819921, 18838481, 18847491, 18851832, 18938240, 18941537, 18941890, 18957207, 19002495, 19011679, 19029090, 19036157, 19036927, 19050043, 19088846, 19106095, 19112174, 19118012, 19147767, 19153083, 19169277, 19193766, 19205871, 19217381, 19261611, 19286657, 19326083, 19377875, 19426503, 19460345, 19494114, 19543320, 19718025, 19858202, 19888469, 19925796, 19934253, 19935718, 19941816, 19956644, 19995915, 20008839, 20010870, 20022946, 20065107, 20072652, 20082306, 20122898, 20129247, 20138986, 20145126, 20145145, 20160123, 20185553, 20228268, 20231899, 20234004, 20361349, 20375017, 20385359, 20388777, 20395206, 20410276, 20459645, 20478260, 20485667, 20494825, 20498373, 20531297, 20534535, 20543098, 20566643, 20599567, 20647329, 20667468, 20736304, 20808799, 20840866, 20927383, 20930115, 21045017, 21057531, 21072043, 21081844, 21123455, 21129803, 21149447, 21188622, 21192818, 21215800, 21220474, 21228323, 21258408, 21278199, 21408150, 21423210, 21423211, 21441955, 21454539, 21454675, 21460222, 21477078, 21478863, 21478903, 21478906, 21478911, 21487005, 21499296, 21499301, 21561860, 21575862, 21602434, 21653826, 21659545, 21685939, 21726627, 21730054, 21730285, 21738699, 21768338, 21772273, 21829454, 21860413, 21868357, 21900206, 21908610, 21980390, 22158866, 22212957, 22258404, 22327338, 22356909, 22689060, 22955283, 22973961, 23012246, 23017243, 23146907, 23178720, 23188829, 23195225, 23325789, 23361053, 23378338, 23405013, 23431142, 23528009, 23542175, 23564461, 23584478, 23612968, 23644655, 23687376, 23831578, 23997214, 24095720, 24252946, 24269383, 24269888, 24292678, 24338688, 24352879, 24363437, 24396487, 24403530, 24418169, 24427291, 24469048, 24469056, 24492000, 24501773, 24561529, 24567333, 24608435, 24681954, 24711455, 24803537, 24913355, 24995980, 25002506, 25236495, 25417160, 25483104, 25485910, 25562429, 25578563, 25581518, 25596730, 25638159, 25640183, 25658205, 25679764, 25682201, 25703330, 25730857, 25779944, 25811962, 25833830, 25893857, 25940440, 26035354, 26073130, 26079947, 26186445, 26234813, 26242183, 26246800, 26265441, 26296889, 26297582, 26317416, 26382850, 26556867, 26586479, 26616862, 26617336, 26725216, 26804170, 26804906, 26823016, 26876209, 26919095, 26985018, 27323814, 27323830, 27449290, 27582276, 27654866, 27662093, 27683117, 28213521, 28415597, 28542650, 29434871, 30327409, 31722981, 31933886, 32081857, 33513601, 33627405, 33667549, 33731431, 33820494, 33828192, 33902596, 34125833, 34262144, 34375550, 34380633, 34403210, 34437586, 34473994, 34480897, 34497368, 34526379, 34530870, 34556812, 34588619, 34589963, 34611296, 34642304, 34655447, 34675408, 34675885, 34731634, 34737445, 34921013, 7535768, 7687743, 8155326, 8444886, 8626767, 9124279, 9482941, 9677429]
- Map2k1 (Dual specificity mitogen-activated protein kinase kinase 1) activates Mapk3 [ACSN, BEL-Large-Corpus, CancerCellMap, Cui2007, ELM, HINT, HPRD, InnateDB, KEGG-MEDICUS, LMPID, Lit-BM-17, Macrophage, NCI-PID, NetPath, PhosphoNetworks, PhosphoPoint, PhosphoSite, REACH, Reactome, SIGNOR, SPIKE, SignaLink3, Wang, dbPTM, iPTMnet, phosphoELM; PMID 7565670, 7731720, 8226933, 8388392, 12644307, 11104681, 11134045, 9925641, 19197339, 34497368, 8626767, 9006895, 10748187, 11971971, 1518847, 15466476, 16186792, 16464493, 17081983, 17192257, 7687743, 7867743, 93330262, 19058874, 9733512, 17906627, 34743207, 10567369, 10746662, 10995751, 11118451, 11136732, 11319218, 11704645, 11948414, 11986622, 12048245, 12750173, 12920017, 12925710, 12932319, 1330321, 1381507, 15212693, 15342917, 15466214, 15811950, 15851026, 16135787, 17272394, 17563371, 17569879, 18799465, 19541618, 19933846, 26987942, 7559390, 7898932, 7992057, 8223433, 8248196, 8376945, 9447970, 9560161, 9677429, 9694850, 9731057, 11730323, 12270934, 11242034, 21071413, 23331499, 15951569, 17389395, 18083107, 18669648, 18691976, 18983981, 19369195, 19494114, 19534553, 19690332]
- Map2k2 (Dual specificity mitogen-activated protein kinase kinase 2) activates Mapk3 [BEL-Large-Corpus, CancerCellMap, Cui2007, HINT, HPRD, HPRD-phos, InnateDB, KEGG-MEDICUS, Lit-BM-17, Macrophage, NCI-PID, NetPath, PhosphoNetworks, PhosphoPoint, PhosphoSite, REACH, SIGNOR, SPIKE, SignaLink3, Wang, dbPTM, iPTMnet, phosphoELM; PMID 11251083, 8226933, 11134045, 8626767, 9006895, 15580310, 16497976, 17389395, 18669648, 18691976, 18707149, 19651622, 19901323, 20068231, 7687743, 11971971, 15466476, 16464493, 17081983, 17192257, 7867743, 93330262, 17906627, 10746662, 11118451, 11136732, 11704645, 11948414, 11986622, 12750173, 12920017, 12932319, 1381507, 1411546, 15212693, 15342917, 15466214, 15811950, 15851026, 17272394, 17569879, 18799465, 19219045, 19541618, 19933846, 26987942, 7559390, 7898932, 8223433, 8376945, 9447970, 9694850, 9731057, 11730323, 16887817, 11242034, 18988627, 21071413, 23331499, 15951569, 18083107, 18983981, 19369195, 19494114, 19534553, 19690332]
- Mapk3 (Mitogen-activated protein kinase 3) activates Mapk3 [HINT, HPRD, HPRD-phos, IntAct, NetPath, PhosphoSite, SIGNOR, dbPTM, iPTMnet; PMID 14625311, 16627622, 18983981, 19847302, 22307056, 25195011, 30982749, 15580310, 16497976, 17192257, 17389395, 18669648, 18691976, 18707149, 19651622, 19901323, 20068231, 7687743, 8626767, 12840032, 1322499, 862676, 11971971, 15466214, 15466476, 16464493, 17081983, 7867743, 93330262, 12388423, 12697810, 12792650, 14676207, 8226933, 1712480, 19060905]
- Dusp6 (Dual specificity protein phosphatase 6) activates (majority of sources) or inhibits Mapk3 [Cui2007, HINT, HPRD, IntAct, NCI-PID, Reactome, SIGNOR, SignaLink3, Wang; PMID 12840032, 27880917, 32707033, 9535927, 11432864, 12110689, 14690430, 15509650, 17322878, 21493899, 22569333, 8626780, 8910287, 9596579, 18988627, 23331499, 9922370]
- Dusp1 (Dual specificity protein phosphatase 1) activates (majority of sources) or inhibits Mapk3 [DEPOD, HINT, HPRD, InnateDB, IntAct, Lit-BM-17, NCI-PID, Reactome, SIGNOR, SignaLink3, Wang; PMID 12676937, 14695202, 20858750, 10617468, 11278799, 20347885, 25241761, 7535768, 7761091, 7939666, 8221888, 9430728, 23331499, 9922370]
- Dusp9 activates (majority of sources) or inhibits Mapk3 [Cui2007, DEPOD, HINT, HPRD, IntAct, Reactome, SIGNOR, SignaLink3, Wang; PMID 11988087, 18296638, 9030581, 27880917, 32707033, 25241761, 21908610, 23331499, 9922370]
- Jun (Transcription factor Jun) acts on Mapk3 [ACSN, CancerCellMap, HPRD, NetPath; PMID 11274345, 12738796, 17439715, 18039929, 20506250, 8545107, 14676207, 1922387]
- Map3k8 (Mitogen-activated protein kinase kinase kinase 8) acts on Mapk3 [PhosphoPoint, PhosphoSite; PMID 11971971, 15466476, 16464493, 17081983, 7687743, 7867743, 8626767, 93330262]
- Mapk1 (Mitogen-activated protein kinase 1) activates Mapk3 [Cui2007, HINT, InnateDB, IntAct, Lit-BM-17, REACH, Reactome, Wang; PMID 32707033, 33961781, 12975377, 23397142, 16424009, 19058874, 23602568, 21707490]
- Mapk14 (Mitogen-activated protein kinase 14) inhibits Mapk3 [ACSN, CancerCellMap, HINT, HPRD, InnateDB, IntAct, Lit-BM-17, NetPath, SPIKE, Wang; PMID 11274345, 12738796, 15187187, 18039929, 12697810, 11238443, 21675959, 23397142]
- Ppp2ca (Serine/threonine-protein phosphatase 2A catalytic subunit alpha isoform) inhibits Mapk3 [ACSN, HPRD, SIGNOR; PMID 10995457, 16680151, 18039929, 18042541, 18588945, 12624094, 16456541, 12840032]
- Atf2 (Cyclic AMP-dependent transcription factor ATF-2) acts on Mapk3 [ACSN, InnateDB; PMID 11274345, 12738796, 17439715, 18039929, 20506250, 8545107, 15192015]
- Iqgap1 (Ras GTPase-activating-like protein IQGAP1) activates Mapk3 [NCI-PID, Wang; PMID 11319218, 1330321, 16135787, 17563371, 7992057, 8226933, 8248196]
- Jak2 (Tyrosine-protein kinase JAK2) acts on Mapk3 [HPRD, PhosphoSite, iPTMnet, phosphoELM; PMID 11971971, 15466476, 16464493, 17081983, 7687743, 7867743, 8626767]
- Rps6ka2 (Ribosomal protein S6 kinase alpha-2) acts on Mapk3 [HINT, HPRD, InnateDB, IntAct, Lit-BM-17, NetPath, PhosphoPoint, SPIKE; PMID 12832467, 32707033, 33961781, 9155018, 8939914, 25241761, 23602568]
- Shoc2 (Leucine-rich repeat protein SHOC-2) acts on Mapk3 [ACSN; PMID 11023813, 11226259, 17496910, 19289794, 19541618, 19565474]
- Arrb1 activates Mapk3 [HPRD, SignaLink3, Wang; PMID 10347142, 9388255, 15364949, 21071413, 23331499]
- Dusp4 (Dual specificity protein phosphatase 4) activates (majority of sources) or inhibits Mapk3 [Cui2007, DEPOD, HINT, HPRD, InnateDB, Kinexus, Reactome, SIGNOR, SignaLink3, Wang; PMID 7535768, 11387337, 15315965, 18988627, 23331499]
- Dusp5 inhibits (majority of sources) or activates Mapk3 [DEPOD, HPRD, Reactome, SIGNOR, SPIKE, SignaLink3, Wang; PMID 19741200, 7836374, 10224087, 12944906, 23331499]
- Map3k1 activates Mapk3 [Kinexus, Lit-BM-17, SignaLink3; PMID 15315965, 24135036, 25241761, 12049732, 23331499]
- Pea15 (Astrocytic phosphoprotein PEA-15) activates Mapk3 [HINT, HPRD, HuRI, InnateDB, IntAct, Lit-BM-17, SignaLink3; PMID 11702783, 33961781, 21900206, 32296183, 23331499]
- Prkca activates Mapk3 [NCI-PID, SPIKE, Wang; PMID 11704645, 12598525, 8903320, 9160888, 19074803]
- Prkcz (Protein kinase C zeta type) activates Mapk3 [HPRD, PhosphoPoint, TCRcuration, Wang; PMID 15721486, 11035106, 12900386, 12942541, 23109003]
- Ptpn7 (Tyrosine-protein phosphatase non-receptor type 7) inhibits Mapk3 [BioGRID, DEPOD, HINT, HPRD, InnateDB, NCI-PID, Wang; PMID 10559944, 10206983, 10702794, 12413699, 10415025]
- Rps6ka3 (Ribosomal protein S6 kinase alpha-3) acts on Mapk3 [HINT, HPRD, InnateDB, IntAct, Lit-BM-17, NetPath, PhosphoPoint; PMID 12832467, 32707033, 9915826, 25241761, 8939914]
- Mapk11 (Mitogen-activated protein kinase 11) activates Mapk3 [ACSN, Wang; PMID 11274345, 12738796, 15187187, 18039929]
- Mapk13 (Mitogen-activated protein kinase 13) inhibits Mapk3 [ACSN, Wang; PMID 11274345, 12738796, 15187187, 18039929]
- Ptpn5 (Tyrosine-protein phosphatase non-receptor type 5) inhibits Mapk3 [HINT, HPRD, NetPath, SPIKE, Wang; PMID 27880917, 28330616, 33961781, 9857190]
- Raf1 (RAF proto-oncogene serine/threonine-protein kinase) activates Mapk3 [HPRD, NCI-PID, SPIKE, Wang; PMID 9446616, 18319301, 19435802, 18039929]
- Arf6 (ADP-ribosylation factor 6) activates Mapk3 [NCI-PID, Wang; PMID 15210957, 16452216, 17363898]
- Egf (Pro-epidermal growth factor) activates Mapk3 [BEL-Large-Corpus, Wang; PMID 15531749, 16024629, 17081983]
- Fgf2 (Fibroblast growth factor 2) activates Mapk3 [NCI-PID, Sparser, Wang; PMID 12750158, 29436393, 9490736]
- Lck (Proto-oncogene tyrosine-protein kinase LCK) activates Mapk3 [HPRD, SIGNOR, iPTMnet; PMID 8506364, 8618896, 17998336]
- Pld2 activates Mapk3 [NCI-PID, Wang; PMID 12824293, 12890486, 16049136]
- Ptprj inhibits Mapk3 [DEPOD, HINT, IntAct, Lit-BM-17, SIGNOR, SPIKE; PMID 19494114, 19167335, 12771128]
- Ptprr (Receptor-type tyrosine-protein phosphatase R) inhibits Mapk3 [HINT, HPRD, NetPath, SPIKE, Wang; PMID 10419510, 9857190, 10066421]
- Rhoa (Transforming protein RhoA) activates Mapk3 [NCI-PID, Wang; PMID 10617617, 12810709, 9854026]
- Rps6ka1 acts on Mapk3 [CancerCellMap, HINT, HPRD, InnateDB, NetPath, PhosphoPoint; PMID 12832467, 32707033, 9915826]
- Tnfsf10 (Tumor necrosis factor ligand superfamily member 10) activates Mapk3 [BEL-Large-Corpus, NCI-PID, Wang; PMID 11278665, 12668516, 14715858]
- Arrb2 (Beta-arrestin-2) inhibits Mapk3 [BioGRID, Lit-BM-17, Wang; PMID 12473660, 25241761]
- Dusp23 (Dual specificity protein phosphatase 23) inhibits Mapk3 [DEPOD, SIGNOR; PMID 15147733, 27281782]
- Dusp3 (Dual specificity protein phosphatase 3) inhibits Mapk3 [DEPOD, HINT, HPRD, Reactome, SIGNOR, Wang; PMID 10224087, 12840032]
- F11r (Junctional adhesion molecule A) activates Mapk3 [NCI-PID, Wang; PMID 12750158, 9490736]
- Grk2 (G protein-coupled receptor kinase 2) acts on Mapk3 [HPRD, PhosphoPoint; PMID 10574913, 10727525]
- Hgf (Hepatocyte growth factor) inhibits Mapk3 [BEL-Large-Corpus, Wang; PMID 16397249, 17667909]
- Lamtor3 (Ragulator complex protein LAMTOR3) activates Mapk3 [HPRD, SIGNOR, SignaLink3, Wang; PMID 9733512, 23331499]
- Map3k14 (Mitogen-activated protein kinase kinase kinase 14) activates Mapk3 [HPRD, NCI-PID, Wang; PMID 12049732, 16691505]
- Ppp1ca (Serine/threonine-protein phosphatase PP1-alpha catalytic subunit) inhibits Mapk3 [HPRD, SIGNOR; PMID 12624094, 12840032]
- Prkcb (Protein kinase C beta type) activates Mapk3 [NCI-PID, Wang; PMID 10327068, 8903320]
- Prkce (Protein kinase C epsilon type) inhibits Mapk3 [HPRD, PhosphoPoint, Wang; PMID 16461926, 16810323]
- Ptprb (Receptor-type tyrosine-protein phosphatase beta) activates Mapk3 [HINT, IntAct, SIGNOR, SPIKE; PMID 12840032, 19167335]
- Ptpre (Receptor-type tyrosine-protein phosphatase epsilon) inhibits Mapk3 [DEPOD, HPRD, Wang; PMID 12754301, 15588985]
- Rps6ka4 (Ribosomal protein S6 kinase alpha-4) acts on Mapk3 [HPRD, PhosphoPoint, SPIKE; PMID 9792677, 17145710]
- Stat1 activates Mapk3 [NCI-PID, Wang; PMID 10995751, 12048245]
- Tp53 (Cellular tumor antigen p53) inhibits Mapk3 [HPRD, InnateDB, SPIKE, Wang; PMID 10958792, 16713569]
- Wdr83 (WD repeat domain-containing protein 83) activates Mapk3 [SIGNOR, SignaLink3; PMID 15118098, 23331499]
- Apbb1 activates Mapk3 [SIGNOR, Wang; PMID 14697653]
- Cdc25a (M-phase inducer phosphatase 1) inhibits Mapk3 [DEPOD, SIGNOR; PMID 15672448]
- Cdk1 (Cyclin-dependent kinase 1) activates Mapk3 [BioGRID, PhosphoSite, SIGNOR, iPTMnet; PMID 26459638]
- Dusp10 (Dual specificity protein phosphatase 10) inhibits Mapk3 [HPRD, Reactome, Wang; PMID 10597297]
- Dusp14 (Dual specificity protein phosphatase 14) inhibits Mapk3 [DEPOD, Wang; PMID 11123293]
- Dusp29 (Dual specificity phosphatase 29) acts on Mapk3 [DEPOD; PMID 21199871]
- Fgf15 (Fibroblast growth factor 15) activates Mapk3 [Sparser, Wang; PMID 28508871]
- Hspb8 (Heat shock protein beta-8) acts on Mapk3 [HPRD, PhosphoPoint; PMID 11342557]
- Il2 (Interleukin-2) activates Mapk3 [NCI-PID, Wang; PMID 15843522]
- Lyn (Tyrosine-protein kinase Lyn) activates Mapk3 [HPRD, NetPath, SPIKE, Wang; PMID 11131153]
- Map2k3 (Dual specificity mitogen-activated protein kinase kinase 3) activates Mapk3 [HPRD, InnateDB, KEGG-MEDICUS, NetPath; PMID 8226933]
- Map3k2 acts on Mapk3 [Kinexus; PMID 15315965]
- Mapk8 inhibits Mapk3 [HPRD, Wang; PMID 15778365]
- Mtnr1a (Melatonin receptor type 1A) activates Mapk3 [SPIKE; PMID 18930812]
- Mylk (Myosin light chain kinase, smooth muscle) acts on Mapk3 [HPRD, PhosphoPoint; PMID 10402467]
- Ntrk1 (High affinity nerve growth factor receptor) activates Mapk3 [HPRD, Wang; PMID 1463607]
- Ppp2r5c (Serine/threonine-protein phosphatase 2A 56 kDa regulatory subunit gamma isoform) inhibits Mapk3 [SIGNOR; PMID 16456541]
- Prkcd (Protein kinase C delta type) inhibits Mapk3 [HPRD, PhosphoPoint, Wang; PMID 12759139]
- Prkcq (Protein kinase C theta type) activates Mapk3 [NCI-PID, Wang; PMID 16210616]
- Ptpn11 (Tyrosine-protein phosphatase non-receptor type 11) activates Mapk3 [HPRD, Wang; PMID 8197172]
- Rap1a (Ras-related protein Rap-1A) activates Mapk3 [NCI-PID, Wang; PMID 16820412]
- Snca (Alpha-synuclein) activates Mapk3 [InnateDB, Wang; PMID 12121974]
- Tgfb1 (Transforming growth factor beta-1 proprotein) activates Mapk3 [NCI-PID, Wang; PMID 17540773]
- Tnf (Tumor necrosis factor) activates Mapk3 [BEL-Large-Corpus, Wang; PMID 10903772]
- Tub (Tubby protein) activates Mapk3 [SPIKE; PMID 19114066]
- Signalling regulators without a cited paper, each activates Mapk3: Adcy1, Adcyap1, Adrb2, Ahr, Akt1, Angpt1, App, Ar, Asb15, Avp, Bdnf, Bmp7, Brca1, Bsg, Btc, Camp, Ccn2, Cd40, Cma1, Cntf, Crhr1, Csf2, Csf3, Cxcl1, Cxcl12, Cxcl2, Ear1, Ear10, Ear2, Ear6, Edn1, Elane, Emd, Ephb2, Epo, Etv1, F2r, F3, Fgf10, Fgf11, Fgf12, Fgf13, Fgf14, Fgf16, Fgf17, Fgf18, Fgf20, Fgf21, Fgf22, Fgf23, Fgf7, Fgf8, Fgf9, Fgfr2, Fgfr3, Fgfr4, Fn1, Fpr1, Frs2, Gal, Gfer, Gh1, Ghrh, Gnao1, Gnaz, Hdgf, Htr2b, Ifnb1, Igf1, Igf2, Igfbp5, Il11, Il1b, Il31, Il5, Il6, Itgav, Itgb3, Khdrbs1, Lif, Litaf, Ltk, Mafb, Map3k7, Matk, Mmp13, Mrgpra1, Mrgpra2a, Mrgpra2b, Mrgpra3, Mrgpra4, Mrgpra6, Mrgpra9, Mrgprx1, Mrgprx2, Ncoa1, Ngf, Npm1, Npy, Nr3c1, Nrg1, Nrg2, Nrg3, Nrp1, Ntf3, Ntf4, Nts, Osm, Pdgfa, Pdpk1, Pgr, Pik3cg, Pitrm1, Plau, Ppia, Prok1, Pth, Ptk2b, Ptprf, Pyy, Q3ULU4, Rapgef3, Ren1, Ripk2, Rnase2a, Rnase2b, S1pr1, S1pr2, S1pr3, S1pr4, Sdc1, Sdc2, Sftpa1, Shc2, Shc3, Socs3, Sos1, Src, Taok3, Thpo, Tnfrsf1a, Traf6, Trh, Tspyl2, Ttr, Ucn, Uts2 [Wang]; Aga, Grb2, Igf1r, Inpp5j, Irs1, Itgb1, Mapk9, Nfkb1, Pelp1, Rac2, Rap1b, Shc1 [Cui2007, Wang]; Egfr, Gnai1, Gnai2, Gnai3 [KEGG-MEDICUS, Wang]; Map2k4, Map2k6, Map2k7 [KEGG-MEDICUS]; Ptp4a3 [NCI-PID, Wang]
- Signalling regulators without a cited paper, each inhibits Mapk3: Brap, Cat, Cnr1, Eng, Fbln1, Fth1, Git1, Igfbp3, Il24, Met, Nos1, Pik3ca, Pik3r1, Ppp2r5d, Prkab1, Prkacb, Prkar1a, Prkar1b, Prkar2a, Prkar2b, Prkch, Ranbp10, Ranbp9, Spry2, Tsc22d3, Wt1 [Wang]; Dusp16, Dusp7, Dusp8 [Reactome, Wang]
- Signalling regulators without a cited paper, each activates (majority of sources) or inhibits Mapk3: Gngt1 [Cui2007, Wang]
- Myc (Myc proto-oncogene protein) represses transcription of Mapk3 [TFactS; PMID 11085504]
- Sox9 (Transcription factor SOX-9) induces transcription of Mapk3 [ExTRI, GEREDB, NTNU.Curated; PMID 11514554]
- Twist1 (Twist-related protein 1) induces transcription of Mapk3 [TRRUST, DoRothEA confidence D; PMID 23222305]
- Dephosphorylation at Thr203 by Dusp4 [DEPOD, SIGNOR; PMID 7535768]; Ppp2ca [SIGNOR; PMID 16456541]; Dusp1 [SIGNOR; PMID 7535768]
- Phosphorylation at Thr203 by Map2k1 [BEL-Large-Corpus, HPRD, KEA, NCI-PID, PhosphoNetworks, PhosphoSite, Reactome, SIGNOR, dbPTM, phosphoELM; PMID 11971971, 15466476, 17192257, 7687743, 8626767, 93330262, 10567369, 10746662, 10995751, 11118451, 11136732, 11319218, 11704645, 11948414, 11986622, 12048245, 12750173, 12920017, 12925710, 12932319, 1330321, 1381507, 15212693, 15342917, 15466214, 15811950, 15851026, 16135787, 17272394, 17563371, 17569879, 18799465, 19541618, 19933846, 7559390, 7898932, 7992057, 8223433, 8226933, 8248196, 8376945, 9447970, 9560161, 9677429, 9694850, 9731057, 17081983, 17389395, 18669648, 18691976, 19369195, 19690332]; Map2k2 [BEL-Large-Corpus, HPRD, KEA, NCI-PID, PhosphoNetworks, PhosphoSite, SIGNOR, dbPTM, phosphoELM; PMID 17389395, 18669648, 18691976, 19651622, 7687743, 8626767, 11971971, 15466476, 17192257, 93330262, 10746662, 11118451, 11136732, 11704645, 11948414, 11986622, 12750173, 12920017, 12932319, 1381507, 1411546, 15212693, 15342917, 15466214, 15811950, 15851026, 17272394, 17569879, 18799465, 19219045, 19541618, 19933846, 7559390, 7898932, 8223433, 8376945, 9447970, 9694850, 9731057, 17081983, 19369195, 19690332]; Mapk3 [HPRD, KEA, PhosphoSite, Reactome, SIGNOR, phosphoELM; PMID 17192257, 17389395, 18669648, 18691976, 19651622, 7687743, 8626767, 11971971, 15466214, 15466476, 93330262, 1712480]; Dusp1 [NCI-PID, Reactome, SIGNOR; PMID 7535768, 7761091, 7939666, 8221888, 9430728]; Map3k8 [KEA; PMID 11971971, 15466476, 7687743, 8626767, 93330262]; Dusp4 [KEA, Reactome, SIGNOR; PMID 15315965, 7535768]; Ppp2ca [SIGNOR; PMID 16456541]; Map3k1 [KEA; PMID 15315965]; Map3k2 [KEA; PMID 15315965]
- Dephosphorylation at Tyr205 by Dusp3 [DEPOD, SIGNOR; PMID 10224087, 12840032]; Ptprj [SIGNOR; PMID 19494114]; Dusp4 [DEPOD, SIGNOR; PMID 7535768]; Dusp1 [SIGNOR; PMID 7535768]; Ptprj [SIGNOR; PMID 19494114]
- Phosphorylation at Tyr205 by Map2k1 [BEL-Large-Corpus, HPRD, KEA, NCI-PID, PhosphoNetworks, PhosphoSite, REACH, Reactome, SIGNOR, dbPTM, phosphoELM; PMID 11971971, 15466476, 16464493, 17081983, 17192257, 7687743, 7867743, 8626767, 10567369, 10746662, 10995751, 11118451, 11136732, 11319218, 11704645, 11948414, 11986622, 12048245, 12750173, 12920017, 12925710, 12932319, 1330321, 1381507, 15212693, 15342917, 15466214, 15811950, 15851026, 16135787, 17272394, 17563371, 17569879, 18799465, 19541618, 19933846, 26987942, 7559390, 7898932, 7992057, 8223433, 8226933, 8248196, 8376945, 9447970, 9560161, 9677429, 9694850, 9731057, 15951569, 17389395, 18083107, 18669648, 18691976, 18983981, 19369195, 19494114, 19534553, 19690332]; Map2k2 [BEL-Large-Corpus, HPRD, KEA, NCI-PID, PhosphoNetworks, PhosphoSite, REACH, SIGNOR, dbPTM, phosphoELM; PMID 15580310, 16497976, 17389395, 18669648, 18691976, 18707149, 19651622, 19901323, 20068231, 11971971, 15466476, 16464493, 17081983, 17192257, 7687743, 7867743, 8626767, 10746662, 11118451, 11136732, 11704645, 11948414, 11986622, 12750173, 12920017, 12932319, 1381507, 1411546, 15212693, 15342917, 15466214, 15811950, 15851026, 17272394, 17569879, 18799465, 19219045, 19541618, 19933846, 26987942, 7559390, 7898932, 8223433, 8376945, 9447970, 9694850, 9731057, 15951569, 18083107, 18983981, 19369195, 19494114, 19534553, 19690332]; Mapk3 [HPRD, KEA, PhosphoSite, Reactome, SIGNOR, phosphoELM; PMID 15580310, 16497976, 17389395, 18669648, 18691976, 18707149, 19651622, 19901323, 20068231, 11971971, 15466476, 16464493, 17081983, 7687743, 7867743, 8626767, 1712480]; Jak2 [HPRD, KEA, PhosphoSite, phosphoELM; PMID 11971971, 15466476, 16464493, 17081983, 7687743, 7867743, 8626767]; Map3k8 [KEA; PMID 11971971, 15466476, 16464493, 17081983, 7687743, 7867743, 8626767]; Dusp1 [NCI-PID, Reactome, SIGNOR; PMID 7535768, 7761091, 7939666, 8221888, 9430728]; Dusp3 [Reactome, SIGNOR; PMID 10224087, 12840032]; Dusp4 [KEA, Reactome, SIGNOR; PMID 15315965, 7535768]; Ret [BEL-Large-Corpus, HPRD, PhosphoSite, SIGNOR, phosphoELM; PMID 16153436]; Lck [SIGNOR; PMID 17998336]; Ptprj [SIGNOR; PMID 19494114]; Map3k1 [KEA; PMID 15315965]; Map3k2 [KEA; PMID 15315965]
- Phosphorylation at Thr208 by Mapk3 [PhosphoSite, RLIMS-P, SIGNOR; PMID 19060905, 26823016]; Map2k1 [PhosphoSite]
- Phosphorylation at Tyr211 by Map2k1 [PhosphoSite]
- Binding partners, no direction known: Sqstm1 [HINT, InnateDB; PMID 16517408, 20154642]